One subsystem of EMBL GEMs Clostridium autoethanogenum DSM 10061, a genome-scale metabolic model of Clostridium autoethanogenum DSM 10061: 13 reactions and 13 genes.
The model file names no subsystems; reactions are grouped by the subsystem or pathway that their identifiers have in BiGG, VMH, KEGG or MetaCyc, so a group may be only a fragment of its pathway.

reaction | equation | compartment | EC | gene rule | PMID
Homoserine O trans acetylase | Acetyl-CoA + L-Homoserine <-> CoA + O Acetyl L homoserine | cytosol | 2.3.1.31 | WP_013237334.1 | -
O acetylhomoserine  thiol  lyase | Hydrogen sulfide + O Acetyl L homoserine -> Acetate + H+ + L-Homocysteine | cytosol | 2.5.1.49 | WP_013237334.1 | -
Cystathionine beta synthase | L-Homocysteine + L-Serine -> L-Cystathionine + H2O | cytosol | 4.2.1.22 | WP_013237492.1 or WP_013239085.1 | -
Cystathionine g lyase | L-Cystathionine + H2O -> 2-Oxobutanoate + L-Cysteine + Ammonium | cytosol | 4.4.1.1 | WP_013239086.1 | -
Cystathionine b-lyase | L-Cystathionine + H2O -> L-Homocysteine + Ammonium + Pyruvate | cytosol | 4.4.1.8 | WP_013239536.1 | -
Methionine synthase | 5-Methyltetrahydrofolate + L-Homocysteine -> H+ + L-Methionine + 5,6,7,8-Tetrahydrofolate | cytosol | 2.1.1.13 | WP_013238715.1 or WP_013240653.1 or WP_023162834.1 or WP_023162925.1 | -
Methionine adenosyltransferase | ATP + H2O + L-Methionine -> S-Adenosyl-L-methionine + Phosphate + Diphosphate | cytosol | 2.5.1.6 | WP_013236943.1 | -
Cytosine 5 methyltransferase | S-Adenosyl-L-methionine + Cytosine <-> S-Adenosyl-L-homocysteine + H+ + 5-Methylcytosine | cytosol | 2.1.1.37 | - | -
S-adenosylhomocysteine nucleosidase | S-Adenosyl-L-homocysteine + H2O -> Adenine + S-Ribosyl-L-homocysteine | cytosol | 3.2.2.9 | WP_023163041.1 | -
S-ribosylhomocysteine cleavage enzyme | S-Ribosyl-L-homocysteine -> 4,5-dihydroxy-2,3-pentanedione + L-Homocysteine | cytosol | 4.4.1.21 | WP_013238996.1 | -
4,5-dihydroxy-2,3-pentanedione cyclization (spontaneous) | 4,5-dihydroxy-2,3-pentanedione -> H2O + 4-hydroxy-5-methyl-3(2H)-furanone | cytosol | - | none (spontaneous) | -
Homoserine O-succinyltransferase | L-Homoserine + Succinyl-CoA -> CoA + O-Succinyl-L-homoserine | cytosol | 2.3.1.46 | WP_013239081.1 | -
O-succinylhomoserine lyase (H2S) | Hydrogen sulfide + O-Succinyl-L-homoserine -> H+ + L-Homocysteine + Succinate | cytosol | 2.5.1.48 | WP_013237334.1 | -

Subsystem: Methionine Metabolism